Nitrate assimilation

Organism: Capsella rubella
Source: Plant Reactome R-CRU-1119291; GO: nitrate assimilation (GO:0042128)

Inferred computationally, by protein orthology, from the curated rice pathway; names of forms and residue numbers follow that pathway's proteins.

Parent pathway: Inorganic nutrients metabolism

Steps (the source gives no order):

(1) Formation of L-Gln from L-Glu in cytosol
Reaction: NH3 + ATP + L-Glu => ADP + L-Gln + Pi
Takes place in: cytosol
Catalyst: Homologues of glutamate-ammonia ligase, glutamine synthetase activity (EC 6.3.1.2)
Where:
  L-Glu = L-glutamate(1-)
  L-Gln = L-glutamine zwitterion
  Homologues of glutamate-ammonia ligase = any of Carubv10020543m, Carubv10005130m, Carubv10014064m, Carubv10001277m
Leads on, in another pathway, to: L-glutamine+2-oxaloglutarate+ 2 reduced ferredoxins->2 L-glutamate+2 oxidized ferredoxins (in Glutamate biosynthesis V); glutamate synthesis (NADH dependent) plastidic (in Glutamate biosynthesis IV)

(2) nitrate reductase (NADH)
Reaction: H+ + NADH + NO3- => H2O + NAD+ + Nitrite
Takes place in: cytosol
Catalyst: Homologues of nitrate reductase (LOC_OS02G53130), nitrate reductase (NADH) activity (EC 1.7.1.1)
Where:
  NO3- = nitrate
  Homologues of nitrate reductase (LOC_OS02G53130) = any of Carubv10019732m, Carubv10008249m

Genes (6): Carubv10001277m, Carubv10005130m, Carubv10008249m, Carubv10014064m, Carubv10019732m, Carubv10020543m